Organism: Mus musculus (translated from human by orthology)

Regulation collected from pathway and interaction resources:
- [this gene product] ([this gene product]) activates [this gene product] [HINT, HPRD, InnateDB, IntAct, SIGNOR; PMID 10622723, 11387479, 16177781, 17051150, 17051160, 17351618, 17684013, 17699522, 18687868, 19196712, 19503103, 19503104, 20654625, 21205667, 21285368, 21317894, 22086928, 22320225, 23184394, 25402769, 26715202, 27013439, 28671664, 29190743, 29497000, 31507604, 34117107, 34434196, 35327625, 35935935, 36127336, 36173177, 36947859, 37105991, 38655765, 26806831]
- Cfh inhibits [this gene product] [BioGRID, DIP, HINT, HPRD, InnateDB, IntAct, SIGNOR, Wang; PMID 11367533, 21317894, 16023208, 19503104, 21285368, 21979047, 22320225, 25402769, 26715202, 28671664, 29190743, 9291131, 9988761, 19050261, 16612335]
- Cfhr4 inhibits [this gene product] [BioGRID, DIP, HINT, HPRD, InnateDB, IntAct, SIGNOR, Wang; PMID 11367533, 21317894, 16023208, 19503104, 21285368, 21979047, 22320225, 25402769, 26715202, 28671664, 29190743, 9291131, 9988761, 19050261, 16612335]
- Cd46 (Membrane cofactor protein) inhibits [this gene product] [HINT, HPRD, InnateDB, IntAct, Wang; PMID 18796626, 23086448, 27013439, 1717583, 10960475, 11971006, 2141838, 8666815]
- Ctsg (Cathepsin G) activates [this gene product] [HINT, HPRD, InnateDB, SIGNOR, Wang; PMID 1861080, 24355864, 24315997]
- Abl1 (Tyrosine-protein kinase ABL1) acts on [this gene product] [HPRD, PhosphoPoint; PMID 4062888]
- C2 (Complement C2) activates [this gene product] [HPRD, KEGG, Wang; PMID 3546307]
- C5 (Complement C5) activates [this gene product] [HPRD, Wang; PMID 11367533]
- Cd55 (Complement decay-accelerating factor, GPI-anchored) inhibits [this gene product] [HINT, SPIKE, Wang; PMID 27013439]
- Cd55b inhibits [this gene product] [HINT, SPIKE, Wang; PMID 27013439]
- Cfhr1 activates [this gene product] [SIGNOR; PMID 27814381]
- Signalling regulators without a cited paper, each activates [this gene product]: C4b [KEGG, Wang]; Cd40lg, Cfd, Il1a, Il2, Tf [Wang]
- Signalling regulators without a cited paper, each inhibits [this gene product]: Esr1, Esr2 [Wang]
- Signalling regulators without a cited paper, each acts on [this gene product]: F12, Plg [SPIKE]
- Cebpb (CCAAT/enhancer-binding protein beta) induces transcription of [this gene product] [ExTRI, GEREDB, NTNU.Curated, SIGNOR; PMID 10594926, 18247123, 21308746, 22171262, 25617152]
- Esr1 (Estrogen receptor) induces transcription of [this gene product] [ExTRI, NTNU.Curated, PAZAR, RegNetwork, TFe, TRED, DoRothEA confidence A; PMID 10418989, 17478088, 8961270]
- Cebpd (CCAAT/enhancer-binding protein delta) induces transcription of [this gene product] [ExTRI, NTNU.Curated, ReMap, RegNetwork, TRED, TRRUST, DoRothEA confidence A; PMID 14725791, 8385337]
- Cebpg (CCAAT/enhancer-binding protein gamma) induces transcription of [this gene product] [ExTRI, NTNU.Curated; PMID 18247123]
- Creb1 (Cyclic AMP-responsive element-binding protein 1) represses transcription of [this gene product] [ExTRI, NTNU.Curated; PMID 21172805]
- Esr2 (Estrogen receptor beta) induces transcription of [this gene product] [ExTRI, NTNU.Curated, RegNetwork, TRED, DoRothEA confidence D; PMID 17478088]
- Hnf4a (Hepatocyte nuclear factor 4-alpha) induces transcription of [this gene product] [ENCODE-proximal, ExTRI, IntAct, NTNU.Curated, PAZAR, DoRothEA confidence A; PMID 23628799]
- Nr1h2 (Oxysterols receptor LXR-beta) induces transcription of [this gene product] [ExTRI, NTNU.Curated; PMID 22194611]
- Nr1h3 (Oxysterols receptor LXR-alpha) induces transcription of [this gene product] [ExTRI, NTNU.Curated; PMID 22194611]
- Nr1h4 (Bile acid receptor) induces transcription of [this gene product] [ExTRI, NTNU.Curated; PMID 15590640]
- Ppara (Peroxisome proliferator-activated receptor alpha) induces transcription of [this gene product] [ExTRI, NTNU.Curated; PMID 23168409]
- Tox3 (TOX high mobility group box family member 3) induces transcription of [this gene product] [ExTRI, NTNU.Curated; PMID 21172805]
- Cleavage at Arg748 by [this gene product] [SIGNOR; PMID 26489954, 26806831]; Ctsg [SIGNOR; PMID 1861080]; Cfb [SIGNOR; PMID 26489954]; C4b [SIGNOR; PMID 31331124]; C2 [SIGNOR; PMID 31331124]
- Cleavage at Leu751 by Ctsg [SIGNOR; PMID 1861080]
- Binding partners, no direction known: Cfb [DIP, HINT, HPRD, InnateDB, Lit-BM-17, Wang; PMID 19255449, 11367533, 17921140, 19503103, 21205667, 31507604, 36173177, 36947859, 10610782, 8648130]; Cfp [BioGRID, HINT, HPRD; PMID 11513971, 3421908, 24797388, 31507604, 31552043, 36173177]; Hcn1 [HINT, IntAct; PMID 33961781, 37207277]; Masp1 [HPRD, InnateDB; PMID 9719152, 11527969]; Vsig4 [HINT, HPRD, Lit-BM-17, SPIKE; PMID 16530040, 17051150, 17145710]

Target: C3
Identifier: P01027
Protein name: Complement C3